Pyruvate metabolism - Gemmata sp. SH-PL17
KEGG pathway ges00620
Organism: Gemmata sp. SH-PL17 (Prokaryotes > Bacteria > Planctomycetota > Gemmata)
Genes are placed on KEGG's reference pathway by orthology. The organism may not use every step.
Class: Metabolism > Carbohydrate metabolism

## Pyruvate oxidation, pyruvate => acetyl-CoA (module M00307, complete in this genome)
Step 1: Pyruvate + Thiamin diphosphate => 2-(alpha-Hydroxyethyl)thiamine diphosphate. Pyruvate + Thiamin diphosphate <=> 2-(alpha-Hydroxyethyl)thiamine diphosphate + CO2 (R00014, EC 1.2.4.1). Catalysed by pyruvate dehydrogenase E1 component: aceE (VT84_22345).
Step 2: 2-(alpha-Hydroxyethyl)thiamine diphosphate + Enzyme N6-(lipoyl)lysine <=> [Dihydrolipoyllysine-residue acetyltransferase] S-acetyldihydrolipoyllysine + Thiamin diphosphate (R03270, EC 1.2.4.1). Catalysed by pyruvate dehydrogenase E1 component: aceE.
Step 3: [Dihydrolipoyllysine-residue acetyltransferase] S-acetyldihydrolipoyllysine <=> Acetyl-CoA + Enzyme N6-(dihydrolipoyl)lysine. Acetyl-CoA + Enzyme N6-(dihydrolipoyl)lysine <=> CoA + [Dihydrolipoyllysine-residue acetyltransferase] S-acetyldihydrolipoyllysine (R02569, EC 2.3.1.12). Catalysed by pyruvate dehydrogenase E2 component (dihydrolipoyllysine-residue acetyltransferase): odhB (VT84_03180), aceF (VT84_22340).
* Alternative to steps 1-3: Pyruvate => Acetyl-CoA. Pyruvate + CoA + NAD+ <=> Acetyl-CoA + CO2 + NADH + H+ (R00209, EC 1.2.1.104). Catalysed by pyruvate dehydrogenase E1 component: aceE; dihydrolipoyl dehydrogenase: lpdG (VT84_00930), lpdA (VT84_29270); pyruvate dehydrogenase E2 component (dihydrolipoyllysine-residue acetyltransferase): odhB, aceF. Alternatively: 2 Reduced ferredoxin + Acetyl-CoA + CO2 + 2 H+ <=> 2 Oxidized ferredoxin + Pyruvate + CoA (R01196, EC 1.2.7.11). Catalysed by 2-oxoglutarate/2-oxoacid ferredoxin oxidoreductase subunit alpha: korA (VT84_36375); 2-oxoglutarate/2-oxoacid ferredoxin oxidoreductase subunit beta: korB (VT84_36380).
Step 4: Enzyme N6-(dihydrolipoyl)lysine <=> Enzyme N6-(lipoyl)lysine. Enzyme N6-(dihydrolipoyl)lysine + NAD+ <=> Enzyme N6-(lipoyl)lysine + NADH + H+ (R07618, EC 1.8.1.4). Catalysed by dihydrolipoyl dehydrogenase: lpdG, lpdA.

## Further reactions
* Pyruvate <=> Phosphoenolpyruvate. ATP + Pyruvate + Orthophosphate <=> AMP + Phosphoenolpyruvate + Diphosphate (R00206, EC 2.7.9.1). Catalysed by pyruvate, orthophosphate dikinase: ppdK (VT84_06870).
* Acetyl phosphate <=> Acetate. ATP + Acetate <=> ADP + Acetyl phosphate (R00315, EC 2.7.2.1). Catalysed by acetate kinase: ackA (VT84_08680).
* Oxaloacetate <=> (S)-Malate. (S)-Malate + NAD+ <=> Oxaloacetate + NADH + H+ (R00342, EC 1.1.1.37). Catalysed by malate dehydrogenase: mdh (VT84_10750).
* Phosphoenolpyruvate => Pyruvate. ATP + Pyruvate <=> ADP + Phosphoenolpyruvate (R00200, EC 2.7.1.40). Catalysed by pyruvate kinase: pyk (VT84_04360).
* Acetyl phosphate => Acetate. Acetyl phosphate + H2O <=> Acetate + Orthophosphate (R00317, EC 3.6.1.7). Catalysed by acylphosphatase: acyP (VT84_16675).
* Acetate <=> Acetyl adenylate. ATP + Acetate <=> Diphosphate + Acetyl adenylate (R00316, EC 6.2.1.1). Catalysed by acetyl-CoA synthetase: acsA (VT84_23145).
* Acetyl adenylate <=> Acetyl-CoA. Acetyl adenylate + CoA <=> AMP + Acetyl-CoA (R00236, EC 6.2.1.1). Catalysed by acetyl-CoA synthetase: acsA.
* Acetyl-CoA => Acetoacetyl-CoA. 2 Acetyl-CoA <=> CoA + Acetoacetyl-CoA (R00238, EC 2.3.1.9). Catalysed by acetyl-CoA C-acetyltransferase: thlA (VT84_29765).
* Pyruvate => Oxaloacetate. ATP + Pyruvate + HCO3- <=> ADP + Orthophosphate + Oxaloacetate (R00344, EC 6.4.1.1). Catalysed by pyruvate carboxylase: cfiB (VT84_19040).
* Acetyl-CoA => Malonyl-CoA. ATP + Acetyl-CoA + HCO3- <=> ADP + Orthophosphate + Malonyl-CoA (R00742, EC 6.4.1.2). Catalysed by acetyl-CoA carboxylase, biotin carboxylase subunit: accC (VT84_38865); acetyl-CoA carboxylase carboxyl transferase subunit alpha: accA (VT84_19120); acetyl-CoA carboxylase carboxyl transferase subunit beta: accD (VT84_10725); acetyl-CoA carboxylase biotin carboxyl carrier protein: accB (VT84_38860).
* Acetyl-CoA => alpha-Isopropylmalate. alpha-Isopropylmalate + CoA <=> Acetyl-CoA + 3-Methyl-2-oxobutanoic acid + H2O (R01213, EC 2.3.3.13). Catalysed by 2-isopropylmalate synthase: leuA_2 (VT84_15460), leuA_1 (VT84_10945).
* Phosphoenolpyruvate => Pyruvate. Nucleoside triphosphate + Pyruvate <=> NDP + Phosphoenolpyruvate (R02320, EC 2.7.1.40). Catalysed by pyruvate kinase: pyk.
* Oxaloacetate <=> Phosphoenolpyruvate. GTP + Oxaloacetate <=> GDP + Phosphoenolpyruvate + CO2 (R00431, EC 4.1.1.32). Catalysed by phosphoenolpyruvate carboxykinase (GTP): pckG (VT84_29735).
* Oxaloacetate <=> Phosphoenolpyruvate. ITP + Oxaloacetate <=> IDP + Phosphoenolpyruvate + CO2 (R00726, EC 4.1.1.32). Catalysed by phosphoenolpyruvate carboxykinase (GTP): pckG.
* (S)-Malate <=> Fumarate. (S)-Malate <=> Fumarate + H2O (R01082, EC 4.2.1.2). Catalysed by fumarate hydratase, class II: fumC (VT84_26095).
* (S)-Lactate => Pyruvate. (S)-Lactate + 2 Ferricytochrome c <=> Pyruvate + 2 Ferrocytochrome c + 2 H+ (R00196, EC 1.1.2.3). Catalysed by L-lactate dehydrogenase (cytochrome): lldD (VT84_09095).
* (S)-Lactate <=> Pyruvate. (S)-Lactate + NAD+ <=> Pyruvate + NADH + H+ (R00703, EC 1.1.1.27). Catalysed by L-lactate dehydrogenase: ldh_2 (VT84_25535).
* Ethanol <=> Acetaldehyde. Ethanol + NADP+ <=> Acetaldehyde + NADPH + H+ (R00746, EC 1.1.1.2). Catalysed by alcohol/geraniol dehydrogenase (NADP+): ahr (VT84_00425); alcohol dehydrogenase (NADP+): yahK (VT84_14460).
* Acetaldehyde <=> Acetate. Acetaldehyde + NAD+ + H2O <=> Acetate + NADH + H+ (R00710, EC 1.2.1.3). Catalysed by aldehyde dehydrogenase (NAD+): aldHT (VT84_02770), betB_2 (VT84_32325).
* Ethanol <=> Acetaldehyde. Ethanol + NAD+ <=> Acetaldehyde + NADH + H+ (R00754, EC 1.1.1.1). Catalysed by S-(hydroxymethyl)glutathione dehydrogenase / alcohol dehydrogenase: xylB_1 (VT84_14575).
* (R)-S-Lactoylglutathione => (R)-Lactate. (R)-S-Lactoylglutathione + H2O <=> Glutathione + (R)-Lactate (R01736, EC 3.1.2.6). Catalysed by hydroxyacylglutathione hydrolase: VT84_30075, baeB (VT84_26550).

## Compounds on the reference map, across all species
Pyruvate; Acetyl-CoA; Acetate; Oxaloacetate; Succinate; Formate; Thiamin diphosphate; Phosphoenolpyruvate; Malonyl-CoA; Acetaldehyde; Fumarate; (S)-Malate; (S)-Lactate; Acetyl phosphate; (R)-Lactate; Acetoacetyl-CoA; (S)-Lactaldehyde; Ethanol; Methylglyoxal; (R)-Lactaldehyde; (R)-2-Hydroxybutane-1,2,4-tricarboxylate; (R)-2-Ethylmalate; alpha-Isopropylmalate; Acetylenedicarboxylate; (R)-S-Lactoylglutathione; 2-Hydroxyethylenedicarboxylate; 2-(alpha-Hydroxyethyl)thiamine diphosphate; Acetyl adenylate; 2-Propylmalate; Enzyme N6-(lipoyl)lysine; Enzyme N6-(dihydrolipoyl)lysine; [Dihydrolipoyllysine-residue acetyltransferase] S-acetyldihydrolipoyllysine

## Modules complete in this genome
* Pyruvate oxidation, pyruvate => acetyl-CoA (M00307)

## Related pathways
* Glycolysis / Gluconeogenesis; Citrate cycle (TCA cycle); Fatty acid biosynthesis; Alanine, aspartate and glutamate metabolism; Glycine, serine and threonine metabolism; Valine, leucine and isoleucine biosynthesis; Lysine biosynthesis; Glyoxylate and dicarboxylate metabolism; Propanoate metabolism; Butanoate metabolism; Nicotinate and nicotinamide metabolism; Biosynthesis of enediyne antibiotics
